# Protein modification > phosphorylation > atypical protein kinase (RIO)

Organism: Solanum lycopersicum
Source: MapMan bin assignment (MapMan store resource 539)

Genes assigned to this bin (2):
- LOC101248232 (serine/threonine-protein kinase rio2)
- LOC101261733 (uncharacterized LOC101261733)

Identifier: 18.4.21
Parent bin: Protein modification > phosphorylation
